# Secondary metabolism > phenolics > flavonoid biosynthesis > polyketide/acetate pathway

Organism: Tarenaya hassleriana
Source: MapMan bin assignment (PLAZA 5.0)

Secondary metabolism > phenolics > flavonoid biosynthesis > polyketide/acetate pathway > enoyl-CoA hydratase (ECH) (1):
THA.LOC104826239

Secondary metabolism > phenolics > flavonoid biosynthesis > polyketide/acetate pathway > hydroxyacyl-CoA dehydrogenase (HCD) (1):
- THA.LOC104805677

Secondary metabolism > phenolics > flavonoid biosynthesis > polyketide/acetate pathway > 3-ketoacyl-CoA thiolase (KAT) (3):
- THA.LOC104801047
- THA.LOC104818944
- THA.LOC104826110

Secondary metabolism > phenolics > flavonoid biosynthesis > polyketide/acetate pathway > acetyl-CoA carboxylase (ACC) (1):
- THA.LOC104813126

Identifier: 9.2.2.1
Parent bin: Secondary metabolism > phenolics > flavonoid biosynthesis
Child terms with annotated genes: Secondary metabolism > phenolics > flavonoid biosynthesis > polyketide/acetate pathway > enoyl-CoA hydratase (ECH) (1); Secondary metabolism > phenolics > flavonoid biosynthesis > polyketide/acetate pathway > hydroxyacyl-CoA dehydrogenase (HCD) (1); Secondary metabolism > phenolics > flavonoid biosynthesis > polyketide/acetate pathway > 3-ketoacyl-CoA thiolase (KAT) (3); Secondary metabolism > phenolics > flavonoid biosynthesis > polyketide/acetate pathway > acetyl-CoA carboxylase (ACC) (1)
